One subsystem of EMBL GEMs Halomonas shengliensis CGMCC 1 6444, a genome-scale metabolic model of Halomonas shengliensis CGMCC 1 6444: 4 reactions and 1 gene.
The model file names no subsystems; reactions are grouped by the subsystem or pathway that their identifiers have in BiGG, VMH, KEGG or MetaCyc, so a group may be only a fragment of its pathway.

1. 4 carboxy 2 hydroxymuconate 6 semialdehyde dehydrogenase, EC 1.2.1.60
   H2O + NAD+ + 2-Hydroxy-5-carboxymethylmuconate-Semialdehyde => 2 H+ + NADH + 5-Carboxymethyl-2-hydroxymuconate  (cytosol)

2. 5 carboxymethyl 2 hydroxymuconate delta isomerase, EC 5.3.3.10
   5-Carboxymethyl-2-hydroxymuconate => 5-Carboxy-2-oxohept-3-enedioate  (cytosol)

3. 2-hydroxyhepta-2,4-diene-1,7-dioate isomerase
   2-Hydroxyhepta-2-4-dienedioate <=> 2-Oxohept-3-ene-1,7-dioate  (cytosol)
   Genes: WP_089679596.1

4. 2-oxo-hept-3-ene-1,7-dioate hydratase, EC 4.2.1.-
   H2O + 2-Oxohept-3-ene-1,7-dioate => 2,4-Dihydroxyhept-2-enedioate  (cytosol)

Subsystem: Tyrosine metabolism